Organism: Pseudomonas aeruginosa UCBPP-PA14. Proteins placed by automatic annotation (unreviewed entries).

Member: glycine hydroxymethyltransferase (EC 2.1.2.1). Genes: glyA2 (PA14_33010, A0A0H2ZAB7), glyA (PA14_60890, A0A0H2ZH93), glyA1 (PA14_71460, A0A0H2ZIF8)
  (6R)-5,10-methylene-5,6,7,8-tetrahydrofolate + glycine + H2O = (6S)-5,6,7,8-tetrahydrofolate + L-serine [RHEA:15481]
Member: methylenetetrahydrofolate reductase (NADH) (EC 1.5.1.54); methylenetetrahydrofolate reductase [NAD(P)H] (EC 1.5.1.20). Genes: metF (PA14_05590, A0A0H2ZKY2)
  (6S)-5-methyl-5,6,7,8-tetrahydrofolate + NAD(+) = (6R)-5,10-methylene-5,6,7,8-tetrahydrofolate + NADH + H(+) [RHEA:19821]

Pathway: tetrahydrofolate interconversion (one-carbon metabolism) in Pseudomonas aeruginosa UCBPP-PA14.
